Pathway: Purine metabolism - Pyrococcus yayanosii
KEGG pathway pya00230
Organism: Pyrococcus yayanosii (Prokaryotes > Archaea > Methanobacteriota > Pyrococcus)
Projected from a reference pathway through KEGG orthologs, so not all of it need apply to this organism.
Class: Metabolism > Nucleotide metabolism

Adenine ribonucleotide biosynthesis, IMP => ADP,ATP (module M00049, complete in this genome)
1) IMP => N6-(1,2-Dicarboxyethyl)-AMP. GTP + IMP + L-Aspartate <=> GDP + Orthophosphate + N6-(1,2-Dicarboxyethyl)-AMP (R01135, EC 6.3.4.4). Catalysed by adenylosuccinate synthase: PYCH_18510.
2) N6-(1,2-Dicarboxyethyl)-AMP => AMP. N6-(1,2-Dicarboxyethyl)-AMP <=> Fumarate + AMP (R01083, EC 4.3.2.2). Catalysed by adenylosuccinate lyase: PYCH_12060.
3) AMP <=> ADP. ATP + AMP <=> 2 ADP (R00127, EC 2.7.4.3). Catalysed by adenylate kinase: PYCH_01620, PYCH_06090; adenylate kinase: PYCH_09510.
4) ADP <=> ATP. ATP + NDP <=> ADP + Nucleoside triphosphate (R00331, EC 2.7.4.6). Catalysed by nucleoside-diphosphate kinase: PYCH_02770.

De novo purine biosynthesis, PRPP + glutamine => IMP (module M00048, partly present)
1) 5-Phospho-alpha-D-ribose 1-diphosphate + L-Glutamine => 5-Phosphoribosylamine. 5-Phosphoribosylamine + Diphosphate + L-Glutamate <=> L-Glutamine + 5-Phospho-alpha-D-ribose 1-diphosphate + H2O (R01072, EC 2.4.2.14). Catalysed by amidophosphoribosyltransferase: PYCH_00690.
2) 5-Phosphoribosylamine => 5'-Phosphoribosylglycinamide. ATP + 5-Phosphoribosylamine + Glycine <=> ADP + Orthophosphate + 5'-Phosphoribosylglycinamide (R04144, EC 6.3.4.13). Catalysed by phosphoribosylamine---glycine ligase: PYCH_16060.
3) 5'-Phosphoribosylglycinamide => 5'-Phosphoribosyl-N-formylglycinamide. Formate + ATP + 5'-Phosphoribosylglycinamide <=> ADP + Orthophosphate + 5'-Phosphoribosyl-N-formylglycinamide (R06974, EC 6.3.1.21). Catalysed by phosphoribosylglycinamide formyltransferase 2: PYCH_16020.
4) 5'-Phosphoribosyl-N-formylglycinamide => 2-(Formamido)-N1-(5'-phosphoribosyl)acetamidine. ATP + 5'-Phosphoribosyl-N-formylglycinamide + L-Glutamine + H2O <=> ADP + Orthophosphate + 2-(Formamido)-N1-(5'-phosphoribosyl)acetamidine + L-Glutamate (R04463, EC 6.3.5.3). Catalysed by phosphoribosylformylglycinamidine synthase subunit PurS: PYCH_15930; phosphoribosylformylglycinamidine synthase subunit PurQ / glutaminase: PYCH_15940; phosphoribosylformylglycinamidine synthase subunit PurL: PYCH_15970.
5) 2-(Formamido)-N1-(5'-phosphoribosyl)acetamidine => Aminoimidazole ribotide. ATP + 2-(Formamido)-N1-(5'-phosphoribosyl)acetamidine <=> ADP + Orthophosphate + Aminoimidazole ribotide (R04208, EC 6.3.3.1). Catalysed by phosphoribosylformylglycinamidine cyclo-ligase: PYCH_16010.
6) Aminoimidazole ribotide => 5-Carboxyamino-1-(5-phospho-D-ribosyl)imidazole. Reaction R07404. No gene is listed for this step.
7) 5-Carboxyamino-1-(5-phospho-D-ribosyl)imidazole <=> 1-(5-Phospho-D-ribosyl)-5-amino-4-imidazolecarboxylate (R07405, EC 5.4.99.18). Catalysed by 5-(carboxyamino)imidazole ribonucleotide mutase: PYCH_16030.
8) 1-(5-Phospho-D-ribosyl)-5-amino-4-imidazolecarboxylate <=> 1-(5'-Phosphoribosyl)-5-amino-4-(N-succinocarboxamide)-imidazole. ATP + 1-(5-Phospho-D-ribosyl)-5-amino-4-imidazolecarboxylate + L-Aspartate <=> ADP + Orthophosphate + 1-(5'-Phosphoribosyl)-5-amino-4-(N-succinocarboxamide)-imidazole (R04591, EC 6.3.2.6). Catalysed by phosphoribosylaminoimidazole-succinocarboxamide synthase: PYCH_00700, PYCH_06260.
9) 1-(5'-Phosphoribosyl)-5-amino-4-(N-succinocarboxamide)-imidazole <=> 1-(5'-Phosphoribosyl)-5-amino-4-imidazolecarboxamide. 1-(5'-Phosphoribosyl)-5-amino-4-(N-succinocarboxamide)-imidazole <=> Fumarate + 1-(5'-Phosphoribosyl)-5-amino-4-imidazolecarboxamide (R04559, EC 4.3.2.2). Catalysed by adenylosuccinate lyase: PYCH_12060.
10) 1-(5'-Phosphoribosyl)-5-amino-4-imidazolecarboxamide => 1-(5'-Phosphoribosyl)-5-formamido-4-imidazolecarboxamide. Formate + ATP + 1-(5'-Phosphoribosyl)-5-amino-4-imidazolecarboxamide <=> ADP + Orthophosphate + 1-(5'-Phosphoribosyl)-5-formamido-4-imidazolecarboxamide (R06975, EC 6.3.4.23). Catalysed by 5-formaminoimidazole-4-carboxamide-1-(beta)-D-ribofuranosyl 5'-monophosphate synthetase: PYCH_06270, PYCH_10750, PYCH_16070.
11) 1-(5'-Phosphoribosyl)-5-formamido-4-imidazolecarboxamide <=> IMP. IMP + H2O <=> 1-(5'-Phosphoribosyl)-5-formamido-4-imidazolecarboxamide (R01127, EC 3.5.4.10). Catalysed by IMP cyclohydrolase: PYCH_06280.

Deoxyribonucleotide biosynthesis, ADP/GDP/CDP/UDP => dATP/dGTP/dCTP/dUTP (module M00053, partly present)
1) ADP => dADP. dADP + Thioredoxin disulfide + H2O <=> Thioredoxin + ADP (R02017, EC 1.17.4.1). Catalysed by ribonucleoside-diphosphate reductase alpha chain: PYCH_15980.
2) dADP <=> dATP. ATP + dADP <=> ADP + dATP (R01137, EC 2.7.4.6). Catalysed by nucleoside-diphosphate kinase: PYCH_02770.
3) New starting compound: GDP => dGDP. dGDP + Thioredoxin disulfide + H2O <=> GDP + Thioredoxin (R02019, EC 1.17.4.1). Catalysed by ribonucleoside-diphosphate reductase alpha chain: PYCH_15980.
4) dGDP <=> dGTP. ATP + dGDP <=> ADP + dGTP (R01857, EC 2.7.4.6). Catalysed by nucleoside-diphosphate kinase: PYCH_02770.
5) New starting compound: CDP => dCDP. dCDP + Thioredoxin disulfide + H2O <=> Thioredoxin + CDP (R02024, EC 1.17.4.1). Catalysed by ribonucleoside-diphosphate reductase alpha chain: PYCH_15980.
6) dCDP => dCTP. ATP + dCDP <=> ADP + dCTP (R02326, EC 2.7.4.6). Catalysed by nucleoside-diphosphate kinase: PYCH_02770.
7) New starting compound: UDP => dUDP. dUDP + Thioredoxin disulfide + H2O <=> Thioredoxin + UDP (R02018, EC 1.17.4.1). Catalysed by ribonucleoside-diphosphate reductase alpha chain: PYCH_15980.
8) dUDP => dUTP. ATP + dUDP <=> ADP + dUTP (R02331, EC 2.7.4.6). Catalysed by nucleoside-diphosphate kinase: PYCH_02770.

Guanine ribonucleotide biosynthesis, IMP => GDP,GTP (module M00050, partly present)
1) IMP => Xanthosine 5'-phosphate. IMP + NAD+ + H2O <=> Xanthosine 5'-phosphate + NADH + H+ (R01130, EC 1.1.1.205). Catalysed by IMP dehydrogenase: PYCH_13820.
2) Xanthosine 5'-phosphate => GMP. Reaction R01230 or R01231. No gene is listed for this step.
3) GMP <=> GDP. Reaction R00332. No gene is listed for this step.
4) GDP <=> GTP. ATP + GDP <=> ADP + GTP (R00330, EC 2.7.4.6). Catalysed by nucleoside-diphosphate kinase: PYCH_02770.

Further reactions
- Guanosine <=> Guanine. Guanosine + Orthophosphate <=> Guanine + alpha-D-Ribose 1-phosphate (R02147, EC 2.4.2.15). Catalysed by guanosine phosphorylase: PYCH_04740.
- D-Ribose 5-phosphate => 5-Phospho-alpha-D-ribose 1-diphosphate. ATP + D-Ribose 5-phosphate <=> AMP + 5-Phospho-alpha-D-ribose 1-diphosphate (R01049, EC 2.7.6.1). Catalysed by ribose-phosphate pyrophosphokinase: PYCH_13160.
- dAMP <=> dADP. ATP + dAMP <=> ADP + dADP (R01547, EC 2.7.4.3). Catalysed by adenylate kinase: PYCH_01620, PYCH_06090; adenylate kinase: PYCH_09510.
- AMP => Adenine. AMP + Orthophosphate <=> Adenine + D-Ribose 1,5-bisphosphate (R10836, EC 2.4.2.57). Catalysed by AMP phosphorylase: PYCH_04830.
- Carbamoyl phosphate => HCO3- + Ammonia. ATP + Ammonia + HCO3- <=> ADP + Carbamoyl phosphate + H2O (R00150, EC 2.7.2.2). Catalysed by carbamate kinase: PYCH_07920.
- ADP => P1,P4-Bis(5'-adenosyl)tetraphosphate. ADP + ATP <=> Orthophosphate + P1,P4-Bis(5'-adenosyl)tetraphosphate (R00126, EC 2.7.7.53). Catalysed by ATP adenylyltransferase: PYCH_04620, PYCH_15000.
- ATP => ADP. ATP + H2O <=> ADP + Orthophosphate (R00086, EC 3.6.1.15). Catalysed by nucleoside-triphosphatase: PYCH_06820.
- ATP => 3',5'-Cyclic AMP. ATP <=> 3',5'-Cyclic AMP + Diphosphate (R00089, EC 4.6.1.1). Catalysed by adenylate cyclase, class 2: PYCH_09370.
- ATP => dATP. ATP + Formate <=> dATP + CO2 + H2O (R11634, EC 1.1.98.6). Catalysed by ribonucleoside-triphosphate reductase (formate): PYCH_17470.
- dGTP => dGMP. dGTP + H2O <=> dGMP + Diphosphate (R01855, EC 3.6.1.-). Catalysed by XTP/dITP diphosphohydrolase: PYCH_13260.
- N6-Succino-2-amino-2'-deoxyadenylate => dZMP. N6-Succino-2-amino-2'-deoxyadenylate <=> dZMP + Fumarate (R12851, EC 4.3.2.2). Catalysed by adenylosuccinate lyase: PYCH_12060.
- dZDP => dZTP. dZDP + ATP <=> dZTP + ADP (R12853, EC 2.7.4.6). Catalysed by nucleoside-diphosphate kinase: PYCH_02770.
- GTP => 3',5'-Cyclic GMP. GTP <=> 3',5'-Cyclic GMP + Diphosphate (R00434, EC 4.6.1.1). Catalysed by adenylate cyclase, class 2: PYCH_09370.
- GTP => dGTP. GTP + Formate <=> dGTP + CO2 + H2O (R11633, EC 1.1.98.6). Catalysed by ribonucleoside-triphosphate reductase (formate): PYCH_17470.
- IDP <=> ITP. ATP + IDP <=> ADP + ITP (R00722, EC 2.7.4.6). Catalysed by nucleoside-diphosphate kinase: PYCH_02770.
- ITP => IMP. ITP + H2O <=> IMP + Diphosphate (R00720, EC 3.6.1.66). Catalysed by XTP/dITP diphosphohydrolase: PYCH_13260.
- alpha-D-Ribose 1-phosphate <=> D-Ribose 5-phosphate (R01057, EC 5.4.2.2). Catalysed by phosphomannomutase / phosphoglucomutase: PYCH_06990.
- XTP => Xanthosine 5'-phosphate. XTP + H2O <=> Xanthosine 5'-phosphate + Diphosphate (R02720, EC 3.6.1.66). Catalysed by XTP/dITP diphosphohydrolase: PYCH_13260.
- dIDP <=> dITP. ATP + dIDP <=> ADP + dITP (R03530, EC 2.7.4.6). Catalysed by nucleoside-diphosphate kinase: PYCH_02770.
- dITP => 2'-Deoxyinosine 5'-phosphate. dITP + H2O <=> 2'-Deoxyinosine 5'-phosphate + Diphosphate (R03531, EC 3.6.1.66). Catalysed by XTP/dITP diphosphohydrolase: PYCH_13260.
- Sulfate => Adenylyl sulfate. ATP + Sulfate <=> Diphosphate + Adenylyl sulfate (R00529, EC 2.7.7.4). Catalysed by sulfate adenylyltransferase: PYCH_17530.
- Adenylyl sulfate => 3'-Phosphoadenylyl sulfate. ATP + Adenylyl sulfate <=> ADP + 3'-Phosphoadenylyl sulfate (R00509, EC 2.7.1.25). Catalysed by adenylylsulfate kinase: PYCH_17560.
- Adenylyl sulfate => P1,P4-Bis(5'-adenosyl)tetraphosphate. Adenylyl sulfate + ATP <=> Sulfate + P1,P4-Bis(5'-adenosyl)tetraphosphate (R01618, EC 2.7.7.53). Catalysed by ATP adenylyltransferase: PYCH_04620, PYCH_15000.

Other genes on the map
- PYCH_10730: GMP synthase subunit
- PYCH_10740: GMP synthase subunit

Modules complete in this genome
- Adenine ribonucleotide biosynthesis, IMP => ADP,ATP (M00049)
- PRPP biosynthesis, ribose-5P => PRPP (M00005)
- Pentose bisphosphate pathway (nucleoside degradation), archaea, nucleoside/NMP => 3-PGA/glycerone phosphate (M00968)
